Organism: Leishmania mexicana MHOM/GT/2001/U1103. Proteins placed by automatic annotation (unreviewed entries).

Sub-pathway: carbamoyl phosphate from bicarbonate
Step 1 of 1: carbamoyl-phosphate synthase (glutamine-hydrolyzing) (EC 6.3.5.5); carbamoyl-phosphate synthase (ammonia) (EC 6.3.4.16). Genes: LMXM_16_0590 (E9AQL8)
  hydrogencarbonate + L-glutamine + 2 ATP + H2O = carbamoyl phosphate + L-glutamate + 2 ADP + phosphate + 2 H(+) [RHEA:18633]
  hydrogencarbonate + NH4(+) + 2 ATP = carbamoyl phosphate + 2 ADP + phosphate + 2 H(+) [RHEA:18029]

Not placed at a step:
Other members. Genes: LMXM_23_0260 (E9AW29)

Pathway: L-arginine biosynthesis (amino-acid biosynthesis) in Leishmania mexicana MHOM/GT/2001/U1103.
